Urea degradation in Arthrobacter mobilis

Class: Nitrogen metabolism. Proteins placed by automatic annotation (unreviewed entries).

Sub-pathway: CO(2) and NH(3) from urea (urease route)
Step 1 of 1: urease (EC 3.5.1.5). Genes: ureB (HGG74_10895, A0A7X6HDC6), ureC (HGG74_10890, A0A7X6HF61), ureA (HGG74_10900, A0A7X6K6B2)
  urea + 2 H2O + H(+) = hydrogencarbonate + 2 NH4(+) [RHEA:20557]
